Pathway: Flagellar assembly - Chryseobacterium chendengshani
KEGG pathway cchn02040
Organism: Chryseobacterium chendengshani (Prokaryotes > Bacteria > Bacteroidota > Chryseobacterium)
Projected from a reference pathway through KEGG orthologs, so not all of it need apply to this organism.
Only part of this genome's gene assignments is listed here.
Class: Cellular Processes > Cell motility

[Genes]
  rpoN (K0U91_10085): RNA polymerase sigma-54 factor [K03092]
